A KEGG organism pathway
Organism: Aeromonas mytilicola subsp. aquatica (Prokaryotes > Bacteria > other Gammaproteobacteria > Aeromonas)
The steps and any description are KEGG's general ones. This genome's genes are matched to them by orthology.
Only part of this genome's gene assignments is listed here.

## Reaction sequence 1 (genes listed for only part of it)
1. D-Erythrose 4-phosphate <=> 4-Phospho-D-erythronate. D-Erythrose 4-phosphate + NAD+ + H2O <=> 4-Phospho-D-erythronate + NADH + H+ (R01825, EC 1.2.1.72). Catalysed by D-erythrose 4-phosphate dehydrogenase: epd (ACFWHB_03385).
2. 4-Phospho-D-erythronate <=> 2-Oxo-3-hydroxy-4-phosphobutanoate. Reaction R04210.
3. 2-Oxo-3-hydroxy-4-phosphobutanoate <=> O-Phospho-4-hydroxy-L-threonine. O-Phospho-4-hydroxy-L-threonine + 2-Oxoglutarate <=> 2-Oxo-3-hydroxy-4-phosphobutanoate + L-Glutamate (R05085, EC 2.6.1.52). Catalysed by phosphoserine aminotransferase: serC (ACFWHB_12790).
4. O-Phospho-4-hydroxy-L-threonine => 2-Amino-3-oxo-4-phosphonooxybutyrate. O-Phospho-4-hydroxy-L-threonine + NAD+ <=> 2-Amino-3-oxo-4-phosphonooxybutyrate + NADH + H+ (R05681, EC 1.1.1.262). Catalysed by 4-hydroxythreonine-4-phosphate dehydrogenase: pdxA (ACFWHB_04310).
5. 2-Amino-3-oxo-4-phosphonooxybutyrate => 3-Amino-2-oxopropyl phosphate. 2-Amino-3-oxo-4-phosphonooxybutyrate <=> 3-Amino-2-oxopropyl phosphate + CO2 (R07406, EC 1.1.1.262). Catalysed by 4-hydroxythreonine-4-phosphate dehydrogenase: pdxA.
6. 3-Amino-2-oxopropyl phosphate => Pyridoxine phosphate. 3-Amino-2-oxopropyl phosphate + 1-Deoxy-D-xylulose 5-phosphate <=> Pyridoxine phosphate + Orthophosphate + 2 H2O (R05838, EC 2.6.99.2). Catalysed by pyridoxine 5-phosphate synthase: pdxJ (ACFWHB_03500).
7. Pyridoxine phosphate => Pyridoxal phosphate. Pyridoxine phosphate + Oxygen <=> Hydrogen peroxide + Pyridoxal phosphate (R00278, EC 1.4.3.5). Catalysed by pyridoxamine 5'-phosphate oxidase: pdxH (ACFWHB_15070).

## Further reactions
- O-Phospho-4-hydroxy-L-threonine => 4-Hydroxy-L-threonine. O-Phospho-4-hydroxy-L-threonine + H2O <=> 4-Hydroxy-L-threonine + Orthophosphate (R05086, EC 4.2.3.1). Catalysed by threonine synthase: thrC (ACFWHB_06325).
- Pyridoxal => Pyridoxal phosphate. ATP + Pyridoxal <=> ADP + Pyridoxal phosphate (R00174, EC 2.7.1.35). Catalysed by pyridoxine kinase: pdxY (ACFWHB_09960).
- Pyridoxine <=> Pyridoxal. Pyridoxine + Oxygen <=> Pyridoxal + Hydrogen peroxide (R01711, EC 1.4.3.5). Catalysed by pyridoxamine 5'-phosphate oxidase: pdxH.
- Pyridoxine => Pyridoxine phosphate. ATP + Pyridoxine <=> ADP + Pyridoxine phosphate (R01909, EC 2.7.1.35). Catalysed by pyridoxine kinase: pdxY.
- Pyridoxamine phosphate => Pyridoxal phosphate. Pyridoxamine phosphate + H2O + Oxygen <=> Pyridoxal phosphate + Ammonia + Hydrogen peroxide (R00277, EC 1.4.3.5). Catalysed by pyridoxamine 5'-phosphate oxidase: pdxH.
- Pyridoxamine <=> Pyridoxal. Pyridoxamine + H2O + Oxygen <=> Pyridoxal + Ammonia + Hydrogen peroxide (R01710, EC 1.4.3.5). Catalysed by pyridoxamine 5'-phosphate oxidase: pdxH.
- Pyridoxamine => Pyridoxamine phosphate. ATP + Pyridoxamine <=> ADP + Pyridoxamine phosphate (R02493, EC 2.7.1.35). Catalysed by pyridoxine kinase: pdxY.

The pathway described above: Vitamin B6 metabolism - Aeromonas mytilicola subsp. aquatica
KEGG pathway amyq00750
Class: Metabolism > Metabolism of cofactors and vitamins

## Modules complete in this genome
- Pyridoxal phosphate biosynthesis, erythrose-4P => pyridoxal-P (M00124)
